Translation factors in Tsukamurella paurometabola DSM 20162

Genome GCF_000092225.1 (Actinomycetota); 10 of 21 orthologous groups present.

- TufA, Translation elongation factor EF-Tu, a GTPase (COG0050): TPAU_RS17315 (WP_013128044.1, 396 aa)
- Pth, Peptidyl-tRNA hydrolase (COG0193; EC 3.1.1.29): TPAU_RS16055 (WP_013127804.1, 194 aa)
- PrfA, Protein chain release factor RF1 (COG0216): TPAU_RS06180 (WP_013125905.1, 362 aa)
- Efp, Translation elongation factor P (EF-P)/translation initiation factor 5A (eIF-5A) (COG0231): TPAU_RS12960 (WP_013127212.1, 187 aa)
- Tsf, Translation elongation factor EF-Ts (COG0264): TPAU_RS08375 (WP_013126316.1, 274 aa)
- InfC, Translation initiation factor IF-3 (COG0290): TPAU_RS12110 (WP_013127046.1, 196 aa)
- FusA, Translation elongation factor EF-G, a GTPase (COG0480): TPAU_RS17320 (WP_013128045.1, 701 aa)
- InfB, Translation initiation factor IF-2, a GTPase (COG0532): TPAU_RS08600 (WP_013126361.1, 934 aa)
- PrfB, Protein chain release factor PrfB (COG1186): TPAU_RS15140 (WP_013127627.1, 371 aa)
- PrfC, Peptide chain release factor RF-3 (COG4108): TPAU_RS16065 (WP_013127806.1, 538 aa)
Not found in this genome: SUI1 (COG0023), InfA (COG0361), SUI2 (COG1093), GCD2 (COG1184), eRF1 (COG1503), GCD7 (COG1601), TIF6 (COG1976), EFB1 (COG2092), SelB (COG3276), TEF1 (COG5256), GCD11 (COG5257)
